Slc25a26
Organism: Rattus norvegicus (translated from human by orthology)
Identifier: A0A8I6AAR8

Regulation collected from pathway and interaction resources:
- A0A0G2JSI8 regulates transcription of Slc25a26 [HTRIdb; PMID 20610535]
- E2f4 regulates transcription of Slc25a26 [HTRIdb; PMID 17531812]
- Foxp3 regulates transcription of Slc25a26 [HTRIdb; PMID 20554955]